Acetoin degradation in Gordonia oryzae

Class: Ketone degradation. Proteins placed by automatic annotation (unreviewed entries).

Other members. Genes: EF294_00310 (A0A3N4GTJ4)
